L-histidine biosynthesis

Organism: Oryza glaberrima
Source: OglaberrimaCyc enzyme list, placed on PMN pathways by enzyme name (computationally predicted pathway/genome database)

Reactions in order:
1. ATP + 5-phospho-α-D-ribose 1-diphosphate <=> 1-(5-phospho-β-D-ribosyl)-ATP + diphosphate (EC 2.4.2.17; ATPPHOSPHORIBOSYLTRANS-RXN)
   enzyme: ATP phosphoribosyltransferase, encoded by ORGLA03G0025100
2. 1-(5-phospho-β-D-ribosyl)-ATP + H2O => 1-(5-phospho-β-D-ribosyl)-AMP + diphosphate + H+ (EC 3.6.1.31; HISTPRATPHYD-RXN)
   enzyme: phosphoribosyl-ATP pyrophosphatase, encoded by ORGLA01G0096200
3. 1-(5-phospho-β-D-ribosyl)-AMP + H2O => 1-(5-phospho-β-D-ribosyl)-5-[(5-phosphoribosylamino)methylideneamino]imidazole-4-carboxamide (EC 3.5.4.19; HISTCYCLOHYD-RXN)
   enzyme: phosphoribosyl-AMP cyclohydrolase, encoded by ORGLA01G0096200
4. 1-(5-phospho-β-D-ribosyl)-5-[(5-phosphoribosylamino)methylideneamino]imidazole-4-carboxamide => phosphoribulosylformimino-AICAR-phosphate (EC 5.3.1.16; PRIBFAICARPISOM-RXN)
   enzyme: 1-(5-phosphoribosyl)-5-[(5-phosphoribosylamino)methylideneamino]imidazole-4-carboxamide isomerase, encoded by ORGLA05G0136400
5. phosphoribulosylformimino-AICAR-phosphate + L-glutamine => H+ + L-glutamate + D-erythro-1-(imidazol-4-yl)-glycerol 3-phosphate + 5-amino-1-(5-phospho-D-ribosyl)imidazole-4-carboxamide (EC 4.3.2.10; GLUTAMIDOTRANS-RXN)
   enzyme: imidazole glycerol phosphate synthase, encoded by ORGLA03G0106400
6. D-erythro-1-(imidazol-4-yl)-glycerol 3-phosphate => 3-(imidazol-4-yl)-2-oxopropyl phosphate + H2O (EC 4.2.1.19; IMIDPHOSDEHYD-RXN)
   enzyme: imidazoleglycerol-phosphate dehydratase, encoded by ORGLA04G0225100
7. 3-(imidazol-4-yl)-2-oxopropyl phosphate + L-glutamate <=> L-histidinol phosphate + 2-oxoglutarate (EC 2.6.1.9; HISTAMINOTRANS-RXN)
   no enzyme is linked to this step in the database
8. L-histidinol phosphate + H2O => histidinol + phosphate (EC 3.1.3.15; HISTIDPHOS-RXN; location: periplasm (sensu Gram-negative Bacteria), cytosol)
   enzyme: histidinol-phosphatase, encoded by ORGLA09G0039200, ORGLA07G0049300
9. histidinol + NAD+ <=> H+ + histidinal + NADH (EC 1.1.1.23; HISTOLDEHYD-RXN)
   enzyme: histidinol dehydrogenase, encoded by ORGLA01G0075600
10. histidinal + NAD+ + H2O => 2 H+ + L-histidine + NADH (EC 1.1.1.23; HISTALDEHYD-RXN)
   enzyme: histidinal dehydrogenase, encoded by ORGLA01G0075600

Genes (8): ORGLA03G0025100, ORGLA01G0096200, ORGLA05G0136400, ORGLA03G0106400, ORGLA04G0225100, ORGLA09G0039200, ORGLA07G0049300, ORGLA01G0075600

Identifier: HISTSYN-PWY
Pathway class: L-histidine Biosynthesis
Linked pathways: 5-amino-1-(5-phospho-D-ribosyl)imidazole-4-carboxamide -> Inosine-5'-phosphate Biosynthesis; 5-phospho-α-D-ribose 1-diphosphate -> PRPP biosynthesis
Evidence in the reference record: experimental

Summary (from the reference record of this pathway):
The pathway in plants is essentially the same as that operating in microorganisms. However, there are a few noteworthy differences between the plant enzymes and the microbial enzymes: 1) the second and third steps are catalyzed by a single bifunctional enzyme in plants. 2) the fifth step, conversion of phosphoribulosylformimino-AICAR-phosphate (BBM III) to D-erythro-1-(imidazol-4-yl)-glycerol 3-phosphate (IGP) and 5-amino-1-(5-phospho-D-ribosyl)imidazole-4-carboxamide (AICAR), requires two catalytic functions, including the transfer of an amide from L-glutamine, and a cyclization reaction. In prokaryotes, these two catalytic activities are encoded by two genes whose proteins form a complex. In yeast and plants, this conversion is catalyzed by a bifunctional enzyme. 3) like the yeast enzyme but unlike the E. coli enzyme, the plant imidazoleglycerol-phosphate dehydratase is a monofunctional enzyme lacking the histidinol phosphatase activity. In all organisms operating the pathway, the enzyme catalyzing the first step is feedback-inhibited by L-histidine. In plants, the entire pathway is located inside the chloroplast. Plant histidine biosynthesis has been recently reviewed in [PMID 16547652]. The overall level of histidine present in Arabidopsis plants seems to be controlled by the activity of the first enzyme in the pathway because overexpression of either AT1G58080 or AT1G09795 increases the total free histidine content measured in the rosette leaves of Arabidopsis plants. Meanwhile, overexpression of seven downstream genes in the pathway fails to increase the histidine levels [PMID 19486323].
